7-cyano-7-deazaguanine biosynthesis in Collimonas fungivorans Ter331

Class: Purine metabolism. Proteins placed by automatic annotation (unreviewed entries).

Member: 6-carboxytetrahydropterin synthase (EC 4.1.2.50). Genes: queD (CFU_1374, G0AB81)
  7,8-dihydroneopterin 3'-triphosphate + H2O = 6-carboxy-5,6,7,8-tetrahydropterin + triphosphate + acetaldehyde + 2 H(+) [RHEA:27966]
Member: 7-carboxy-7-deazaguanine synthase (EC 4.3.99.3). Genes: queE (CFU_1373, G0AB80)
  6-carboxy-5,6,7,8-tetrahydropterin + H(+) = 7-carboxy-7-carbaguanine + NH4(+) [RHEA:27974]
Member: 7-cyano-7-deazaguanine synthase (EC 6.3.4.20). Genes: queC (CFU_4016, G0ADY9)
  7-carboxy-7-carbaguanine + NH4(+) + 2 ATP = 7-cyano-7-carbaguanine + 2 AMP + 2 diphosphate + 2 H(+) [RHEA:27982]
